Carubv10023565m.g targets
Capsella rubella, PlantRegMap

Method: promoter scan with the factor's binding motif, no further support

Genes with the motif in their promoter (274):
Carubv10000935m.g, Carubv10028185m.g, Carubv10006917m.g, Carubv10018803m.g, Carubv10023795m.g, Carubv10004031m.g, Carubv10013125m.g, Carubv10019547m.g, Carubv10021693m.g, Carubv10013664m.g, Carubv10027682m.g, Carubv10019350m.g, Carubv10021273m.g, Carubv10016272m.g, Carubv10025869m.g, Carubv10014766m.g, Carubv10006020m.g, Carubv10002019m.g, Carubv10018701m.g, Carubv10013275m.g, Carubv10018852m.g, Carubv10019156m.g, Carubv10014612m.g, Carubv10000201m.g, Carubv10023098m.g,
Carubv10017352m.g, Carubv10021276m.g, Carubv10001118m.g, Carubv10007364m.g, Carubv10023135m.g, Carubv10006922m.g, Carubv10002706m.g, Carubv10011759m.g, Carubv10028081m.g, Carubv10023845m.g, Carubv10003386m.g, Carubv10018634m.g, Carubv10005724m.g, Carubv10004495m.g, Carubv10018893m.g, Carubv10027729m.g, Carubv10006553m.g, Carubv10006322m.g, Carubv10012635m.g, Carubv10008628m.g, Carubv10017711m.g, Carubv10004754m.g, Carubv10009421m.g, Carubv10004639m.g, Carubv10004837m.g,
Carubv10016814m.g, Carubv10020375m.g, Carubv10006018m.g, Carubv10015459m.g, Carubv10027669m.g, Carubv10018040m.g, Carubv10004653m.g, Carubv10016437m.g, Carubv10010974m.g, Carubv10028018m.g, Carubv10012542m.g, Carubv10023933m.g, Carubv10007172m.g, Carubv10014234m.g, Carubv10023545m.g, Carubv10007535m.g, Carubv10009689m.g, Carubv10025872m.g, Carubv10016463m.g, Carubv10026170m.g, Carubv10001824m.g, Carubv10013224m.g, Carubv10016003m.g, Carubv10004087m.g, Carubv10017667m.g,
Carubv10013479m.g, Carubv10018005m.g, Carubv10014266m.g, Carubv10028645m.g, Carubv10028212m.g, Carubv10022004m.g, Carubv10006942m.g, Carubv10016212m.g, Carubv10018661m.g, Carubv10019157m.g, Carubv10009668m.g, Carubv10016691m.g, Carubv10015401m.g, Carubv10008790m.g, Carubv10011591m.g, Carubv10028058m.g, Carubv10023706m.g, Carubv10020242m.g, Carubv10011047m.g, Carubv10015896m.g, Carubv10016680m.g, Carubv10013312m.g, Carubv10015115m.g, Carubv10007356m.g, Carubv10021814m.g,
Carubv10018434m.g, Carubv10001744m.g, Carubv10021834m.g, Carubv10000870m.g, Carubv10014655m.g, Carubv10001926m.g, Carubv10025999m.g, Carubv10013269m.g, Carubv10022656m.g, Carubv10027219m.g, Carubv10006141m.g, Carubv10022015m.g, Carubv10000146m.g, Carubv10027082m.g, Carubv10007729m.g, Carubv10028659m.g, Carubv10025732m.g, Carubv10020803m.g, Carubv10016817m.g, Carubv10007228m.g, Carubv10021563m.g, Carubv10025419m.g, Carubv10021263m.g, Carubv10025181m.g, Carubv10022179m.g,
Carubv10007572m.g, Carubv10025258m.g, Carubv10011140m.g, Carubv10000482m.g, Carubv10000700m.g, Carubv10011715m.g, Carubv10024190m.g, Carubv10026642m.g, Carubv10002901m.g, Carubv10016392m.g, Carubv10015539m.g, Carubv10019504m.g, Carubv10008813m.g, Carubv10015282m.g, Carubv10017610m.g, Carubv10022723m.g, Carubv10025191m.g, Carubv10012370m.g, Carubv10027560m.g, Carubv10016435m.g, Carubv10017853m.g, Carubv10003621m.g, Carubv10004577m.g, Carubv10023810m.g, Carubv10012291m.g,
Carubv10008650m.g, Carubv10004612m.g, Carubv10013906m.g, Carubv10019327m.g, Carubv10002956m.g, Carubv10004697m.g, Carubv10024784m.g, Carubv10011477m.g, Carubv10022086m.g, Carubv10012609m.g, Carubv10023415m.g, Carubv10011578m.g, Carubv10005874m.g, Carubv10025173m.g, Carubv10020240m.g, Carubv10017943m.g, Carubv10002734m.g, Carubv10015621m.g, Carubv10021210m.g, Carubv10024826m.g, Carubv10014946m.g, Carubv10019037m.g, Carubv10021534m.g, Carubv10010821m.g, Carubv10018660m.g,
Carubv10002895m.g, Carubv10028077m.g, Carubv10006530m.g, Carubv10002753m.g, Carubv10005545m.g, Carubv10017418m.g, Carubv10016097m.g, Carubv10001713m.g, Carubv10000690m.g, Carubv10001870m.g, Carubv10000427m.g, Carubv10011724m.g, Carubv10019022m.g, Carubv10011627m.g, Carubv10004454m.g, Carubv10013337m.g, Carubv10027791m.g, Carubv10002618m.g, Carubv10022911m.g, Carubv10000124m.g, Carubv10011616m.g, Carubv10011235m.g, Carubv10008151m.g, Carubv10008831m.g, Carubv10011473m.g,
Carubv10015449m.g, Carubv10001309m.g, Carubv10013560m.g, Carubv10013959m.g, Carubv10024827m.g, Carubv10018308m.g, Carubv10004328m.g, Carubv10005649m.g, Carubv10018771m.g, Carubv10005198m.g, Carubv10007129m.g, Carubv10021901m.g, Carubv10023500m.g, Carubv10028494m.g, Carubv10020348m.g, Carubv10000551m.g, Carubv10003897m.g, Carubv10018989m.g, Carubv10015746m.g, Carubv10006300m.g, Carubv10015281m.g, Carubv10003548m.g, Carubv10013487m.g, Carubv10003606m.g, Carubv10003079m.g,
Carubv10022104m.g, Carubv10004324m.g, Carubv10011369m.g, Carubv10011572m.g, Carubv10013503m.g, Carubv10015477m.g, Carubv10003648m.g, Carubv10012779m.g, Carubv10007267m.g, Carubv10007503m.g, Carubv10023584m.g, Carubv10010281m.g, Carubv10013054m.g, Carubv10016429m.g, Carubv10017807m.g, Carubv10023366m.g, Carubv10022257m.g, Carubv10010007m.g, Carubv10008274m.g, Carubv10027032m.g, Carubv10019875m.g, Carubv10027976m.g, Carubv10022928m.g, Carubv10001978m.g, Carubv10000369m.g,
Carubv10023412m.g, Carubv10026775m.g, Carubv10014731m.g, Carubv10025845m.g, Carubv10017341m.g, Carubv10006373m.g, Carubv10022036m.g, Carubv10027866m.g, Carubv10024993m.g, Carubv10022187m.g, Carubv10002694m.g, Carubv10020752m.g, Carubv10026000m.g, Carubv10008240m.g, Carubv10027239m.g, Carubv10000409m.g, Carubv10010029m.g, Carubv10016930m.g, Carubv10018641m.g, Carubv10027434m.g, Carubv10022590m.g, Carubv10009210m.g, Carubv10006486m.g, Carubv10004021m.g
